Regulon: MDP0000127134 targets (part 1 of 3)
Species: Malus domestica
Database: PlantRegMap
Method: promoter scan with the factor's binding motif, no further support

Genes with the motif in their promoter (4713):
MDP0000342113, MDP0000127646, MDP0000252440, MDP0000229910, MDP0000217005, MDP0000282421, MDP0000312973, MDP0000321091, MDP0000235102, MDP0000949917, MDP0000433188, MDP0000223078, MDP0000581831, MDP0000745322, MDP0000278705, MDP0000208228, MDP0000179098, MDP0000378591, MDP0000145305, MDP0000272752, MDP0000271291, MDP0000202119, MDP0000161691, MDP0000203199, MDP0000184872,
MDP0000248549, MDP0000392194, MDP0000856242, MDP0000314074, MDP0000858452, MDP0000040251, MDP0000334305, MDP0000479549, MDP0000172965, MDP0000917074, MDP0000199002, MDP0000260405, MDP0000036086, MDP0000156135, MDP0000495793, MDP0000320551, MDP0000124150, MDP0000268076, MDP0000225376, MDP0000223341, MDP0000219282, MDP0000255275, MDP0000720270, MDP0000509190, MDP0000206298,
MDP0000275857, MDP0000239113, MDP0000145449, MDP0000214678, MDP0000589864, MDP0000204371, MDP0000240072, MDP0000203838, MDP0000647620, MDP0000211938, MDP0000165749, MDP0000209015, MDP0000119676, MDP0000221602, MDP0000177778, MDP0000040259, MDP0000196826, MDP0000713403, MDP0000265128, MDP0000150877, MDP0000711904, MDP0000199606, MDP0000280673, MDP0000208220, MDP0000719559,
MDP0000307850, MDP0000297146, MDP0000246192, MDP0000152703, MDP0000775970, MDP0000163157, MDP0000181206, MDP0000700452, MDP0000580435, MDP0000663105, MDP0000314562, MDP0000303098, MDP0000270146, MDP0000170167, MDP0000179251, MDP0000209490, MDP0000203939, MDP0000905253, MDP0000156312, MDP0000222098, MDP0000238657, MDP0000026750, MDP0000767961, MDP0000168632, MDP0000216825,
MDP0000269694, MDP0000293164, MDP0000221796, MDP0000301813, MDP0000199325, MDP0000164823, MDP0000150092, MDP0000265733, MDP0000372535, MDP0000596988, MDP0000930925, MDP0000259640, MDP0000300206, MDP0000198161, MDP0000255970, MDP0000283206, MDP0000277640, MDP0000668419, MDP0000245842, MDP0000574459, MDP0000138963, MDP0000132839, MDP0000259849, MDP0000301987, MDP0000258751,
MDP0000147563, MDP0000255267, MDP0000411586, MDP0000301638, MDP0000275151, MDP0000165386, MDP0000160980, MDP0000314836, MDP0000323425, MDP0000194463, MDP0000670457, MDP0000281828, MDP0000306426, MDP0000207620, MDP0000864575, MDP0000222708, MDP0000933141, MDP0000137841, MDP0000297011, MDP0000300726, MDP0000247548, MDP0000209675, MDP0000625181, MDP0000505282, MDP0000222724,
MDP0000221160, MDP0000690396, MDP0000281427, MDP0000922136, MDP0000619236, MDP0000562257, MDP0000418263, MDP0000719275, MDP0000250722, MDP0000658649, MDP0000264592, MDP0000186547, MDP0000269204, MDP0000784121, MDP0000468887, MDP0000221211, MDP0000690931, MDP0000334474, MDP0000199269, MDP0000287581, MDP0000311760, MDP0000178426, MDP0000777702, MDP0000568825, MDP0000519214,
MDP0000121598, MDP0000299245, MDP0000750542, MDP0000253708, MDP0000932944, MDP0000306801, MDP0000146424, MDP0000440599, MDP0000124963, MDP0000147719, MDP0000136727, MDP0000567073, MDP0000354666, MDP0000802663, MDP0000288298, MDP0000145843, MDP0000240723, MDP0000685116, MDP0000214711, MDP0000687064, MDP0000319412, MDP0000183807, MDP0000747140, MDP0000262762, MDP0000631128,
MDP0000163448, MDP0000914416, MDP0000213126, MDP0000256171, MDP0000246902, MDP0000781460, MDP0000360170, MDP0000853274, MDP0000127005, MDP0000161595, MDP0000233115, MDP0000208514, MDP0000148150, MDP0000695359, MDP0000214924, MDP0000279583, MDP0000615281, MDP0000161758, MDP0000728228, MDP0000500080, MDP0000654951, MDP0000849514, MDP0000245600, MDP0000246894, MDP0000118831,
MDP0000253709, MDP0000429215, MDP0000303653, MDP0000150978, MDP0000319396, MDP0000321072, MDP0000186775, MDP0000154121, MDP0000319486, MDP0000395261, MDP0000446928, MDP0000858936, MDP0000717305, MDP0000430527, MDP0000192000, MDP0000252372, MDP0000278580, MDP0000943585, MDP0000759530, MDP0000275013, MDP0000203112, MDP0000250254, MDP0000220285, MDP0000216771, MDP0000121850,
MDP0000136642, MDP0000264929, MDP0000719015, MDP0000320033, MDP0000204706, MDP0000898327, MDP0000203391, MDP0000124927, MDP0000301909, MDP0000219451, MDP0000246877, MDP0000134248, MDP0000336432, MDP0000206692, MDP0000292272, MDP0000178319, MDP0000184045, MDP0000505386, MDP0000149513, MDP0000770666, MDP0000301101, MDP0000424620, MDP0000793302, MDP0000255617, MDP0000794077,
MDP0000283359, MDP0000231153, MDP0000330776, MDP0000270446, MDP0000691739, MDP0000439245, MDP0000233021, MDP0000365444, MDP0000610242, MDP0000146365, MDP0000249275, MDP0000134189, MDP0000185455, MDP0000280508, MDP0000311381, MDP0000354635, MDP0000162593, MDP0000257015, MDP0000284211, MDP0000036764, MDP0000281481, MDP0000305209, MDP0000253721, MDP0000159103, MDP0000210087,
MDP0000306769, MDP0000255195, MDP0000158853, MDP0000165715, MDP0000871981, MDP0000441190, MDP0000118943, MDP0000283129, MDP0000120778, MDP0000234641, MDP0000286554, MDP0000316490, MDP0000646858, MDP0000129012, MDP0000207423, MDP0000536759, MDP0000151679, MDP0000318891, MDP0000236328, MDP0000584432, MDP0000233751, MDP0000489578, MDP0000320961, MDP0000680699, MDP0000585340,
MDP0000494995, MDP0000247562, MDP0000531557, MDP0000247601, MDP0000312875, MDP0000206715, MDP0000179421, MDP0000507934, MDP0000195990, MDP0000312626, MDP0000119265, MDP0000193649, MDP0000254255, MDP0000291035, MDP0000237113, MDP0000211541, MDP0000841913, MDP0000294329, MDP0000185340, MDP0000889223, MDP0000244931, MDP0000241561, MDP0000135675, MDP0000321879, MDP0000402781,
MDP0000240138, MDP0000243377, MDP0000943296, MDP0000208874, MDP0000928829, MDP0000862363, MDP0000462686, MDP0000835086, MDP0000124211, MDP0000223496, MDP0000715239, MDP0000215609, MDP0000195635, MDP0000207354, MDP0000253144, MDP0000924219, MDP0000220519, MDP0000156097, MDP0000122554, MDP0000470693, MDP0000525527, MDP0000305441, MDP0000147700, MDP0000180879, MDP0000237200,
MDP0000293754, MDP0000309410, MDP0000266531, MDP0000204514, MDP0000242205, MDP0000560112, MDP0000274063, MDP0000755889, MDP0000311594, MDP0000258977, MDP0000274635, MDP0000457057, MDP0000200482, MDP0000320059, MDP0000250482, MDP0000838746, MDP0000931878, MDP0000850802, MDP0000164430, MDP0000302389, MDP0000216586, MDP0000773166, MDP0000288128, MDP0000300100, MDP0000391743,
MDP0000151862, MDP0000321945, MDP0000265233, MDP0000463846, MDP0000257928, MDP0000759375, MDP0000274127, MDP0000128438, MDP0000279862, MDP0000256492, MDP0000227504, MDP0000187687, MDP0000225393, MDP0000132504, MDP0000257467, MDP0000231285, MDP0000183506, MDP0000198078, MDP0000229072, MDP0000623346, MDP0000216518, MDP0000319553, MDP0000132207, MDP0000251516, MDP0000617021,
MDP0000222404, MDP0000138792, MDP0000210203, MDP0000250871, MDP0000208585, MDP0000157397, MDP0000179232, MDP0000265846, MDP0000315197, MDP0000275090, MDP0000628330, MDP0000354792, MDP0000306185, MDP0000303270, MDP0000222006, MDP0000202473, MDP0000148377, MDP0000505481, MDP0000337743, MDP0000248808, MDP0000898442, MDP0000287349, MDP0000825701, MDP0000232111, MDP0000153725,
MDP0000614959, MDP0000185643, MDP0000299239, MDP0000361449, MDP0000396778, MDP0000551921, MDP0000431306, MDP0000305772, MDP0000425394, MDP0000267707, MDP0000161368, MDP0000176755, MDP0000668260, MDP0000180167, MDP0000295688, MDP0000245209, MDP0000463259, MDP0000355530, MDP0000141908, MDP0000541640, MDP0000257732, MDP0000457862, MDP0000046192, MDP0000717000, MDP0000528870,
MDP0000212901, MDP0000810232, MDP0000135021, MDP0000312297, MDP0000898059, MDP0000321374, MDP0000273839, MDP0000184567, MDP0000801378, MDP0000119811, MDP0000300275, MDP0000172862, MDP0000314716, MDP0000295837, MDP0000305218, MDP0000862532, MDP0000290299, MDP0000943275, MDP0000308922, MDP0000132630, MDP0000120204, MDP0000260541, MDP0000142188, MDP0000215219, MDP0000670737,
MDP0000268731, MDP0000290457, MDP0000166111, MDP0000138221, MDP0000309772, MDP0000621365, MDP0000318809, MDP0000244749, MDP0000707539, MDP0000320477, MDP0000295841, MDP0000200608, MDP0000195882, MDP0000825385, MDP0000308194, MDP0000262667, MDP0000125466, MDP0000229381, MDP0000321938, MDP0000223153, MDP0000680893, MDP0000135303, MDP0000296907, MDP0000373848, MDP0000661831,
MDP0000206276, MDP0000722863, MDP0000271935, MDP0000256777, MDP0000303431, MDP0000294006, MDP0000233037, MDP0000320114, MDP0000269950, MDP0000134280, MDP0000310842, MDP0000940496, MDP0000322244, MDP0000132181, MDP0000847956, MDP0000166195, MDP0000228424, MDP0000311720, MDP0000573835, MDP0000432904, MDP0000223486, MDP0000291802, MDP0000197624, MDP0000538912, MDP0000205846,
MDP0000363200, MDP0000568928, MDP0000131218, MDP0000251288, MDP0000637728, MDP0000231490, MDP0000922388, MDP0000462997, MDP0000636177, MDP0000785691, MDP0000797986, MDP0000296334, MDP0000302995, MDP0000306669, MDP0000235688, MDP0000245017, MDP0000851102, MDP0000125601, MDP0000277099, MDP0000225033, MDP0000262642, MDP0000520923, MDP0000559105, MDP0000325746, MDP0000168904,
MDP0000852479, MDP0000141810, MDP0000262555, MDP0000862091, MDP0000273828, MDP0000085889, MDP0000278575, MDP0000316513, MDP0000119800, MDP0000718790, MDP0000274812, MDP0000403994, MDP0000328601, MDP0000677411, MDP0000326826, MDP0000452189, MDP0000145004, MDP0000278218, MDP0000275765, MDP0000270142, MDP0000359005, MDP0000220074, MDP0000313704, MDP0000791215, MDP0000425942,
MDP0000866489, MDP0000857666, MDP0000269776, MDP0000124102, MDP0000905316, MDP0000655892, MDP0000497073, MDP0000185489, MDP0000262290, MDP0000274322, MDP0000265271, MDP0000588230, MDP0000139821, MDP0000149121, MDP0000322149, MDP0000134679, MDP0000266371, MDP0000646566, MDP0000813995, MDP0000240390, MDP0000133105, MDP0000247649, MDP0000242456, MDP0000950691, MDP0000264661,
MDP0000220099, MDP0000756650, MDP0000219560, MDP0000141615, MDP0000173095, MDP0000670900, MDP0000653678, MDP0000637142, MDP0000127009, MDP0000123878, MDP0000321984, MDP0000621545, MDP0000146174, MDP0000316345, MDP0000326332, MDP0000188813, MDP0000282332, MDP0000569169, MDP0000126269, MDP0000313224, MDP0000231092, MDP0000177127, MDP0000306976, MDP0000588069, MDP0000255694,
MDP0000593249, MDP0000311705, MDP0000336864, MDP0000643415, MDP0000859983, MDP0000263703, MDP0000268525, MDP0000180820, MDP0000891103, MDP0000306198, MDP0000782166, MDP0000155473, MDP0000138249, MDP0000172342, MDP0000281672, MDP0000233808, MDP0000139585, MDP0000224891, MDP0000216662, MDP0000162676, MDP0000200649, MDP0000788631, MDP0000231393, MDP0000157686, MDP0000196686,
MDP0000264606, MDP0000245414, MDP0000772371, MDP0000408730, MDP0000280385, MDP0000249090, MDP0000193465, MDP0000918060, MDP0000155503, MDP0000236580, MDP0000551467, MDP0000253703, MDP0000902285, MDP0000274495, MDP0000534490, MDP0000346532, MDP0000285978, MDP0000184922, MDP0000752720, MDP0000310056, MDP0000249107, MDP0000169235, MDP0000519168, MDP0000188113, MDP0000508809,
MDP0000285780, MDP0000543592, MDP0000300938, MDP0000379735, MDP0000745681, MDP0000194397, MDP0000314369, MDP0000312578, MDP0000146979, MDP0000165946, MDP0000265765, MDP0000239602, MDP0000799518, MDP0000807553, MDP0000148077, MDP0000407802, MDP0000705325, MDP0000172171, MDP0000273224, MDP0000832077, MDP0000194053, MDP0000629527, MDP0000181883, MDP0000263882, MDP0000865313,
MDP0000881293, MDP0000308938, MDP0000323356, MDP0000130864, MDP0000274039, MDP0000147914, MDP0000704216, MDP0000204896, MDP0000227429, MDP0000132952, MDP0000167791, MDP0000188377, MDP0000216605, MDP0000338846, MDP0000306680, MDP0000527973, MDP0000304374, MDP0000530789, MDP0000306900, MDP0000154214, MDP0000928741, MDP0000595295, MDP0000321249, MDP0000390650, MDP0000140313,
MDP0000154467, MDP0000342451, MDP0000321763, MDP0000946378, MDP0000853319, MDP0000318431, MDP0000262759, MDP0000269939, MDP0000288719, MDP0000254258, MDP0000154986, MDP0000546454, MDP0000780353, MDP0000708692, MDP0000217837, MDP0000303387, MDP0000142937, MDP0000193532, MDP0000282267, MDP0000222639, MDP0000153556, MDP0000848538, MDP0000689049, MDP0000789845, MDP0000524742,
MDP0000256917, MDP0000406016, MDP0000218504, MDP0000605825, MDP0000217799, MDP0000170865, MDP0000667375, MDP0000124536, MDP0000663500, MDP0000200810, MDP0000162585, MDP0000204575, MDP0000185953, MDP0000150549, MDP0000501238, MDP0000679993, MDP0000136601, MDP0000206440, MDP0000322057, MDP0000230799, MDP0000129937, MDP0000258417, MDP0000177875, MDP0000188553, MDP0000182331,
MDP0000357718, MDP0000160526, MDP0000267218, MDP0000287146, MDP0000319669, MDP0000745473, MDP0000225680, MDP0000476097, MDP0000552080, MDP0000160062, MDP0000188077, MDP0000281391, MDP0000847124, MDP0000292425, MDP0000205001, MDP0000188906, MDP0000736236, MDP0000301533, MDP0000285050, MDP0000846147, MDP0000209144, MDP0000599603, MDP0000249278, MDP0000167389, MDP0000188242,
MDP0000319776, MDP0000131577, MDP0000262301, MDP0000448621, MDP0000931380, MDP0000125388, MDP0000300955, MDP0000305536, MDP0000201016, MDP0000341021, MDP0000245413, MDP0000154312, MDP0000795580, MDP0000146613, MDP0000187697, MDP0000226451, MDP0000149354, MDP0000314954, MDP0000124674, MDP0000136902, MDP0000421679, MDP0000502284, MDP0000234914, MDP0000172863, MDP0000188214,
MDP0000146310, MDP0000621904, MDP0000349101, MDP0000305861, MDP0000331172, MDP0000306640, MDP0000783120, MDP0000923521, MDP0000269476, MDP0000298598, MDP0000168857, MDP0000385176, MDP0000146811, MDP0000163852, MDP0000461299, MDP0000272631, MDP0000797220, MDP0000540243, MDP0000126972, MDP0000132758, MDP0000336576, MDP0000175245, MDP0000461300, MDP0000923289, MDP0000350902,
MDP0000200382, MDP0000829503, MDP0000463489, MDP0000302105, MDP0000602146, MDP0000294559, MDP0000733033, MDP0000250093, MDP0000284572, MDP0000260981, MDP0000652348, MDP0000348923, MDP0000807796, MDP0000189718, MDP0000286821, MDP0000261184, MDP0000160189, MDP0000199150, MDP0000200455, MDP0000202256, MDP0000869624, MDP0000151345, MDP0000255864, MDP0000221047, MDP0000157946,
MDP0000349684, MDP0000296747, MDP0000689012, MDP0000879781, MDP0000579198, MDP0000151939, MDP0000805547, MDP0000173505, MDP0000146914, MDP0000199202, MDP0000121783, MDP0000251174, MDP0000242685, MDP0000258205, MDP0000774227, MDP0000296283, MDP0000237553, MDP0000299112, MDP0000152377, MDP0000264457, MDP0000135968, MDP0000622177, MDP0000258979, MDP0000244872, MDP0000323668,
MDP0000235376, MDP0000309960, MDP0000272502, MDP0000420172, MDP0000268909, MDP0000244986, MDP0000692464, MDP0000589403, MDP0000411575, MDP0000186009, MDP0000286949, MDP0000405151, MDP0000200833, MDP0000244000, MDP0000453139, MDP0000143488, MDP0000192747, MDP0000304469, MDP0000462091, MDP0000516578, MDP0000334381, MDP0000798289, MDP0000137972, MDP0000200682, MDP0000528775,
MDP0000256006, MDP0000234078, MDP0000854541, MDP0000243393, MDP0000274864, MDP0000557431, MDP0000236575, MDP0000666211, MDP0000225251, MDP0000162582, MDP0000223032, MDP0000134899, MDP0000325334, MDP0000168932, MDP0000377084, MDP0000524262, MDP0000291419, MDP0000477371, MDP0000218980, MDP0000119754, MDP0000617604, MDP0000134566, MDP0000232445, MDP0000694848, MDP0000256732,
MDP0000199982, MDP0000621193, MDP0000129532, MDP0000793752, MDP0000235930, MDP0000750612, MDP0000145996, MDP0000126666, MDP0000240888, MDP0000292604, MDP0000229908, MDP0000309999, MDP0000617779, MDP0000413382, MDP0000231031, MDP0000872167, MDP0000453144, MDP0000174671, MDP0000277055, MDP0000191083, MDP0000282760, MDP0000663480, MDP0000129868, MDP0000638725, MDP0000198495,
MDP0000516991, MDP0000304527, MDP0000167309, MDP0000357921, MDP0000150498, MDP0000130493, MDP0000311067, MDP0000418846, MDP0000830099, MDP0000527667, MDP0000265868, MDP0000893289, MDP0000235621, MDP0000294856, MDP0000249098, MDP0000191853, MDP0000321493, MDP0000288192, MDP0000670832, MDP0000813740, MDP0000413999, MDP0000146698, MDP0000311848, MDP0000805328, MDP0000861937,
MDP0000261821, MDP0000301893, MDP0000462801, MDP0000132757, MDP0000209470, MDP0000163305, MDP0000307103, MDP0000292349, MDP0000244851, MDP0000187921, MDP0000281154, MDP0000265764, MDP0000214235, MDP0000139035, MDP0000360830, MDP0000317074, MDP0000220526, MDP0000519742, MDP0000430897, MDP0000628105, MDP0000249264, MDP0000762736, MDP0000932888, MDP0000274560, MDP0000326719,
MDP0000123562, MDP0000197971, MDP0000152232, MDP0000295921, MDP0000206784, MDP0000318876, MDP0000355410, MDP0000128263, MDP0000487738, MDP0000264329, MDP0000219146, MDP0000612909, MDP0000147294, MDP0000226868, MDP0000309749, MDP0000156993, MDP0000138835, MDP0000321007, MDP0000137888, MDP0000140225, MDP0000322173, MDP0000373126, MDP0000533370, MDP0000340565, MDP0000231545,
MDP0000212626, MDP0000118904, MDP0000306342, MDP0000447157, MDP0000234561, MDP0000177991, MDP0000298110, MDP0000179306, MDP0000400817, MDP0000652722, MDP0000208242, MDP0000433881, MDP0000607841, MDP0000143108, MDP0000014365, MDP0000227285, MDP0000292888, MDP0000441758, MDP0000624583, MDP0000161275, MDP0000415408, MDP0000620459, MDP0000215444, MDP0000929304, MDP0000880838,
MDP0000929144, MDP0000342635, MDP0000171509, MDP0000158932, MDP0000123825, MDP0000193828, MDP0000292954, MDP0000349437, MDP0000604702, MDP0000296716, MDP0000202726, MDP0000192306, MDP0000259866, MDP0000143629, MDP0000230240, MDP0000188562, MDP0000325406, MDP0000312564, MDP0000163134, MDP0000862950, MDP0000478512, MDP0000133159, MDP0000152263, MDP0000230839, MDP0000122978,
MDP0000331380, MDP0000881951, MDP0000181324, MDP0000222318, MDP0000333421, MDP0000163360, MDP0000191469, MDP0000217860, MDP0000040238, MDP0000273966, MDP0000313439, MDP0000594960, MDP0000165341, MDP0000767560, MDP0000322202, MDP0000912081, MDP0000145511, MDP0000230636, MDP0000285242, MDP0000221625, MDP0000290004, MDP0000220392, MDP0000125687, MDP0000243502, MDP0000290884,
MDP0000158341, MDP0000136254, MDP0000137170, MDP0000135101, MDP0000500732, MDP0000565177, MDP0000167199, MDP0000875481, MDP0000132840, MDP0000195904, MDP0000196936, MDP0000137266, MDP0000245016, MDP0000125673, MDP0000771727, MDP0000467244, MDP0000323291, MDP0000190438, MDP0000123443, MDP0000197456, MDP0000339588, MDP0000816544, MDP0000634630, MDP0000284426, MDP0000288199,
MDP0000024484, MDP0000289042, MDP0000860226, MDP0000190175, MDP0000260561, MDP0000687839, MDP0000281935, MDP0000383866, MDP0000881763, MDP0000514812, MDP0000291986, MDP0000202155, MDP0000311287, MDP0000261354, MDP0000199896, MDP0000275997, MDP0000650965, MDP0000398623, MDP0000131323, MDP0000242255, MDP0000245330, MDP0000174107, MDP0000319909, MDP0000296541, MDP0000291164,
MDP0000250672, MDP0000214200, MDP0000195743, MDP0000677023, MDP0000769617, MDP0000143024, MDP0000276227, MDP0000229541, MDP0000308076, MDP0000123242, MDP0000899407, MDP0000261893, MDP0000179437, MDP0000174964, MDP0000263576, MDP0000307975, MDP0000834632, MDP0000333266, MDP0000233123, MDP0000385140, MDP0000549101, MDP0000250917, MDP0000461555, MDP0000172436, MDP0000257135,
MDP0000234852, MDP0000862491, MDP0000255571, MDP0000676131, MDP0000146605, MDP0000178506, MDP0000186381, MDP0000367740, MDP0000302027, MDP0000450042, MDP0000212398, MDP0000311255, MDP0000149088, MDP0000235119, MDP0000203298, MDP0000135672, MDP0000135062, MDP0000087056, MDP0000302397, MDP0000460309, MDP0000267123, MDP0000311495, MDP0000271554, MDP0000137401, MDP0000745312,
MDP0000308704, MDP0000128464, MDP0000245640, MDP0000320690, MDP0000152807, MDP0000317681, MDP0000169463, MDP0000270712, MDP0000145554, MDP0000221154, MDP0000160747, MDP0000221184, MDP0000530864, MDP0000522860, MDP0000313171, MDP0000139433, MDP0000261159, MDP0000293806, MDP0000174827, MDP0000216481, MDP0000273436, MDP0000245896, MDP0000825285, MDP0000856834, MDP0000302198,
MDP0000208065, MDP0000258737, MDP0000134824, MDP0000232208, MDP0000740648, MDP0000176096, MDP0000299118, MDP0000770061, MDP0000170589, MDP0000688928, MDP0000227943, MDP0000347332, MDP0000931873, MDP0000310542, MDP0000154686, MDP0000501226, MDP0000317594, MDP0000133203, MDP0000257937, MDP0000163931, MDP0000324381, MDP0000238401, MDP0000312246, MDP0000218979, MDP0000122084,
MDP0000271579, MDP0000186796, MDP0000190030, MDP0000354431, MDP0000282556, MDP0000795573, MDP0000308157, MDP0000744614, MDP0000281786, MDP0000202739, MDP0000260400, MDP0000316002, MDP0000415972, MDP0000296681, MDP0000206753, MDP0000295931, MDP0000593790, MDP0000296586, MDP0000287857, MDP0000236778, MDP0000682317, MDP0000197775, MDP0000189328, MDP0000674122, MDP0000163467,
MDP0000282278, MDP0000159448, MDP0000313066, MDP0000353547, MDP0000154371, MDP0000181941, MDP0000255506, MDP0000258780, MDP0000690427, MDP0000513876, MDP0000258329, MDP0000230111, MDP0000672486, MDP0000168897, MDP0000241271, MDP0000307957, MDP0000295151, MDP0000314606, MDP0000250118, MDP0000373890, MDP0000193908, MDP0000127858, MDP0000278963, MDP0000234989, MDP0000173023,
MDP0000179980, MDP0000199181, MDP0000131597, MDP0000294628, MDP0000285282, MDP0000548529, MDP0000277836, MDP0000868419, MDP0000295072, MDP0000245809, MDP0000357836, MDP0000213102, MDP0000273242, MDP0000408787, MDP0000313133, MDP0000351717, MDP0000175487, MDP0000262289, MDP0000136799, MDP0000192511, MDP0000211556, MDP0000542539, MDP0000220876, MDP0000310250, MDP0000504125,
MDP0000158667, MDP0000296109, MDP0000149168, MDP0000277733, MDP0000449345, MDP0000232803, MDP0000595966, MDP0000446336, MDP0000179769, MDP0000281449, MDP0000150749, MDP0000238976, MDP0000275026, MDP0000740695, MDP0000835324, MDP0000198602, MDP0000322264, MDP0000217341, MDP0000534942, MDP0000262473, MDP0000308407, MDP0000266773, MDP0000144348, MDP0000300125, MDP0000188945,
MDP0000230140, MDP0000536797, MDP0000119523, MDP0000185238, MDP0000255053, MDP0000252563, MDP0000836784, MDP0000179423, MDP0000190810, MDP0000203274, MDP0000183717, MDP0000301999, MDP0000285147, MDP0000254571, MDP0000197348, MDP0000208207, MDP0000301960, MDP0000222251, MDP0000252884, MDP0000276026, MDP0000258379, MDP0000208718, MDP0000185424, MDP0000154438, MDP0000275613,
MDP0000289043, MDP0000135974, MDP0000069846, MDP0000163242, MDP0000304468, MDP0000175066, MDP0000195148, MDP0000270177, MDP0000213984, MDP0000379813, MDP0000134521, MDP0000669078, MDP0000596598, MDP0000253860, MDP0000244543, MDP0000143222, MDP0000125782, MDP0000218989, MDP0000518347, MDP0000221809, MDP0000558221, MDP0000308790, MDP0000236635, MDP0000231923, MDP0000040244,
MDP0000344678, MDP0000703640, MDP0000499527, MDP0000291761, MDP0000000999, MDP0000863900, MDP0000221637, MDP0000263180, MDP0000143092, MDP0000317667, MDP0000837375, MDP0000226112, MDP0000293749, MDP0000146734, MDP0000662097, MDP0000195251, MDP0000900422, MDP0000683913, MDP0000250947, MDP0000149922, MDP0000283556, MDP0000767171, MDP0000040248, MDP0000249932, MDP0000725449,
MDP0000248778, MDP0000602139, MDP0000442867, MDP0000142037, MDP0000538720, MDP0000870778, MDP0000293597, MDP0000133347, MDP0000194507, MDP0000120368, MDP0000300940, MDP0000251173, MDP0000198243, MDP0000276272, MDP0000221093, MDP0000120287, MDP0000065975, MDP0000250689, MDP0000137195, MDP0000094058, MDP0000199885, MDP0000744772, MDP0000679401, MDP0000685160, MDP0000232025,
MDP0000225231, MDP0000192638, MDP0000565195, MDP0000470590, MDP0000289026, MDP0000125452, MDP0000843033, MDP0000203894, MDP0000784692, MDP0000758053, MDP0000789056, MDP0000235846, MDP0000184157, MDP0000166913, MDP0000906077, MDP0000255696, MDP0000309673, MDP0000128697, MDP0000186290, MDP0000273398, MDP0000488066, MDP0000823096, MDP0000242466, MDP0000680536, MDP0000124821,
MDP0000172461, MDP0000205864, MDP0000253620, MDP0000307809, MDP0000236849, MDP0000241086, MDP0000321404, MDP0000537022, MDP0000124868, MDP0000239289, MDP0000507917, MDP0000241444, MDP0000299134, MDP0000257271, MDP0000180752, MDP0000217331, MDP0000141881, MDP0000203495, MDP0000162721, MDP0000397164, MDP0000143659, MDP0000342671, MDP0000292917, MDP0000523959, MDP0000872301,
MDP0000264060, MDP0000232101, MDP0000278714, MDP0000279648, MDP0000138215, MDP0000260962, MDP0000164201, MDP0000356203, MDP0000261822, MDP0000175650, MDP0000217138, MDP0000354758, MDP0000299465, MDP0000899916, MDP0000153587, MDP0000831501, MDP0000820780, MDP0000728095, MDP0000487296, MDP0000071829, MDP0000707914, MDP0000682858, MDP0000781556, MDP0000859609, MDP0000341784
